Lipid metabolism > sphingolipid biosynthesis > sphingobase hydroxylase (SBH)
Quercus lobata, MapMan bin assignment (PLAZA 5.0)

Identifier: 5.4.4
Parent bin: Lipid metabolism > sphingolipid biosynthesis

Genes assigned to this bin (4):
- QL02p035282
- QL02p036298
- QL02p036718
- SBH2 (sphingoid base hydroxylase 2)
